3-deoxy-D-manno-octulosonate biosynthesis in Diaphorobacter aerolatus

Class: Carbohydrate biosynthesis. Proteins placed by automatic annotation (unreviewed entries).

Sub-pathway: 3-deoxy-D-manno-octulosonate from D-ribulose 5-phosphate
Step 2 of 3: 3-deoxy-8-phosphooctulonate synthase (EC 2.5.1.55). Genes: kdsA (H9K75_18785, A0A7H0GIH6), kdsA (H9K75_19690, A0A7H0GIT7)
  D-arabinose 5-phosphate + phosphoenolpyruvate + H2O = 3-deoxy-alpha-D-manno-2-octulosonate-8-phosphate + phosphate [RHEA:14053]
